Organism: Trochodendron aralioides
Source: MapMan bin assignment (PLAZA 5.0)

MATE family (60):
TAR636G3521, TAR362G1210, TAR162G0004, TAR628G1007, TAR633G0164, TAR376G0622, TAR622G1213, TAR381G1341, TAR636G3568, TAR381G0741, TAR376G0076, TAR626G1604, TAR623G0056, TAR376G1127, TAR623G0593, TAR622G1214, TAR374G0644, TAR365G0269, TAR381G0249, TAR636G2217, TAR636G1268, TAR629G0029, TAR622G0379, TAR628G0076, TAR376G1157,
TAR636G1831, TAR374G1563, TAR624G0777, TAR376G1227, TAR622G0314, TAR624G0554, TAR381G1649, TAR628G0575, TAR629G3344, TAR376G0436, TAR610G0001, TAR623G1389, TAR375G0764, TAR622G1329, TAR622G0477, TAR636G2007, TAR610G0005, TAR628G1686, TAR633G1823, TAR626G1647, TAR625G0706, TAR629G3178, TAR625G0744, TAR371G0480, TAR626G1969,
TAR375G0934, TAR374G0297, TAR636G1490, TAR627G1131, TAR383G0160, TAR627G1164, TAR622G1094, TAR628G1574, TAR376G0091, TAR371G1095

Lipid-linked oligosaccharide transporter (1):
TAR375G0984

MapMan bin: Solute transport > carrier-mediated transport > MOP superfamily
Identifier: 24.2.4
Parent bin: Solute transport > carrier-mediated transport
Child terms with annotated genes: Solute transport > carrier-mediated transport > MOP superfamily > MATE family (60); Solute transport > carrier-mediated transport > MOP superfamily > lipid-linked oligosaccharide transporter (RFT) (1)
